A KEGG organism pathway
Organism: Pteronotus mesoamericanus (Parnell's mustached bat) (Eukaryotes > Animals > Mammals > Chiroptera)
Projected from a reference pathway through KEGG orthologs, so not all of it need apply to this organism.

[Reaction sequence 1]
(1) Glycine => 5-Aminolevulinate. Succinyl-CoA + Glycine <=> 5-Aminolevulinate + CoA + CO2 (R00830, EC 2.3.1.37). Catalysed by 5-aminolevulinate synthase: ALAS2 (129064602), ALAS1 (129087588).
(2) 5-Aminolevulinate => Porphobilinogen. 2 5-Aminolevulinate <=> Porphobilinogen + 2 H2O (R00036, EC 4.2.1.24). Catalysed by porphobilinogen synthase: ALAD (129079332).
(3) Porphobilinogen => Hydroxymethylbilane. 4 Porphobilinogen + H2O <=> Hydroxymethylbilane + 4 Ammonia (R00084, EC 2.5.1.61). Catalysed by hydroxymethylbilane synthase: HMBS (129085952).
(4) Hydroxymethylbilane => Uroporphyrinogen III. Hydroxymethylbilane <=> Uroporphyrinogen III + H2O (R03165, EC 4.2.1.75). Catalysed by uroporphyrinogen-III synthase: UROS (129077351).
(5) Uroporphyrinogen III => Coproporphyrinogen III. Uroporphyrinogen III <=> Coproporphyrinogen III + 4 CO2 (R03197, EC 4.1.1.37). Catalysed by uroporphyrinogen decarboxylase: UROD (129069115).
(6) Coproporphyrinogen III => Protoporphyrinogen IX. Coproporphyrinogen III + Oxygen <=> Protoporphyrinogen IX + 2 CO2 + 2 H2O (R03220, EC 1.3.3.3). Catalysed by coproporphyrinogen III oxidase: CPOX (129073704).
(7) Protoporphyrinogen IX => Protoporphyrin. Protoporphyrinogen IX + 3 Oxygen <=> Protoporphyrin + 3 Hydrogen peroxide (R03222, EC 1.3.3.4). Catalysed by protoporphyrinogen/coproporphyrinogen III oxidase: PPOX (129082092).
(8) Protoporphyrin => Heme. Protoporphyrin + Fe2+ <=> Heme + 2 H+ (R00310, EC 4.98.1.1). Catalysed by protoporphyrin/coproporphyrin ferrochelatase: FECH (129078742).

[Reaction sequence 2 (genes listed for only part of it)]
(1) L-Glutamyl-tRNA(Glu) => (S)-4-Amino-5-oxopentanoate. Reaction R04109. No gene is listed for this step.
(2) (S)-4-Amino-5-oxopentanoate => 5-Aminolevulinate. Reaction R02272. No gene is listed for this step.
(3) 5-Aminolevulinate => Porphobilinogen. Reaction R00036 (ALAD), as in step 2 of reaction sequence 1.
(4) Porphobilinogen => Hydroxymethylbilane. Reaction R00084 (HMBS), as in step 3 of reaction sequence 1.
(5) Hydroxymethylbilane => Uroporphyrinogen III. Reaction R03165 (UROS), as in step 4 of reaction sequence 1.
(6) Uroporphyrinogen III => Coproporphyrinogen III. Reaction R03197 (UROD), as in step 5 of reaction sequence 1.
(7) Coproporphyrinogen III => Coproporphyrin III. Coproporphyrinogen III + 3 Oxygen <=> Coproporphyrin III + 3 Hydrogen peroxide (R04178, EC 1.3.3.15). Catalysed by protoporphyrinogen/coproporphyrinogen III oxidase: PPOX.
(8) Coproporphyrin III => Fe-coproporphyrin III. Fe-coproporphyrin III + 2 H+ <=> Coproporphyrin III + Fe2+ (R11329, EC 4.99.1.9). Catalysed by protoporphyrin/coproporphyrin ferrochelatase: FECH.
(9) Fe-coproporphyrin III => Heme. Reaction R11522. No gene is listed for this step.

[Further reactions]
L-Glutamate => L-Glutamyl-tRNA(Glu). tRNA(Glu) + L-Glutamate + ATP <=> L-Glutamyl-tRNA(Glu) + Diphosphate + AMP (R05578, EC 6.1.1.17). Catalysed by glutamyl-tRNA synthetase: EARS2 (129076739); bifunctional glutamyl/prolyl-tRNA synthetase: EPRS1 (129072975).
Cob(II)yrinate a,c diamide => Adenosyl cobyrinate a,c diamide. 2 ATP + 2 Cob(II)yrinate a,c diamide + [Reduced NADPH---hemoprotein reductase] <=> 2 Triphosphate + 2 Adenosyl cobyrinate a,c diamide + [Oxidized NADPH---hemoprotein reductase] (R12184, EC 2.5.1.17). Catalysed by cob(I)alamin adenosyltransferase: MMAB (129087475).
Cob(I)yrinate a,c diamide => Adenosyl cobyrinate a,c diamide. Cob(I)yrinate a,c diamide + ATP <=> Adenosyl cobyrinate a,c diamide + Triphosphate (R05220, EC 2.5.1.17). Catalysed by cob(I)alamin adenosyltransferase: MMAB.
Uroporphyrinogen I => Coproporphyrinogen I. Uroporphyrinogen I <=> Coproporphyrinogen I + 4 CO2 (R04972, EC 4.1.1.37). Catalysed by uroporphyrinogen decarboxylase: UROD.
Heme <=> Biliverdin + Fe2+. Heme + 3 [Reduced NADPH---hemoprotein reductase] + 3 Oxygen <=> Biliverdin + CO + Fe2+ + 3 [Oxidized NADPH---hemoprotein reductase] + 3 H2O (R00311, EC 1.14.14.18). Catalysed by heme oxygenase 1: HMOX1 (129071260); heme oxygenase 2: HMOX2 (129083654).
Fe2+ => Fe3+. Oxygen + 4 Fe2+ + 4 H+ <=> 4 Fe3+ + 2 H2O (R00078, EC 1.16.3.1). Catalysed by ferritin heavy chain: FTH1 (129062753), 129065022, 129065077, 129065177, 129065178, 129065179, 129065185, 129065186, 129070137, 129078575; ceruloplasmin: CP (129079913); ferritin light chain: 129063222, 129066084, 129066385, 129067144, 129073384, 129075464, 129078441, 129082925, 129082928, 129087552; hephaestin: HEPH (129071058), HEPHL1 (129086170); ferritin, mitochondrial: FTMT (129083484); frataxin: FXN (129078277).
Biliverdin => Bilirubin. Bilirubin + NAD+ <=> Biliverdin + NADH + H+ (R02391, EC 1.3.1.24). Catalysed by biliverdin reductase: BLVRA (129063352); biliverdin reductase / flavin reductase: BLVRB (129076686).
Bilirubin => Bilirubin beta-diglucuronide. 2 UDP-glucuronate + Bilirubin <=> 2 UDP + Bilirubin beta-diglucuronide (R02389, EC 2.4.1.17). Catalysed by glucuronosyltransferase: 129065545, 129068521, 129068856, 129069182, 129069189, 129083658, 129084920, 129084929.
Bilirubin beta-diglucuronide => D-Urobilinogen. Bilirubin beta-diglucuronide + 2 H2O + 3 Reduced acceptor <=> D-Urobilinogen + 2 D-Glucuronate + 3 Acceptor (R04979, EC 3.2.1.31). Catalysed by beta-glucuronidase: GUSB (129083739).
Biliverdin => Bilirubin. Bilirubin + NADP+ <=> Biliverdin + NADPH + H+ (R02393, EC 1.3.1.24). Catalysed by biliverdin reductase: BLVRA; biliverdin reductase / flavin reductase: BLVRB.
Heme => Cytochrome c. Cytochrome c <=> Apocytochrome c + Heme (R02480, EC 4.4.1.17). Catalysed by cytochrome c heme-lyase: 129076896.
Heme => Heme O. Heme + H2O + trans,trans-Farnesyl diphosphate <=> Heme O + Diphosphate (R07411, EC 2.5.1.141). Catalysed by heme o synthase: 129068792.
Heme O => Heme A. Heme O + H2O + 2 Acceptor <=> Heme A + 2 Reduced acceptor (R07412, EC 1.17.99.9). Catalysed by heme a synthase: COX15 (129077103).
Cob(I)alamin => Cobamide coenzyme. ATP + Cob(I)alamin <=> Triphosphate + Cobamide coenzyme (R01492, EC 2.5.1.17). Catalysed by cob(I)alamin adenosyltransferase: MMAB.
Cobinamide => Adenosyl cobinamide. ATP + Cobinamide <=> Triphosphate + Adenosyl cobinamide (R07268, EC 2.5.1.17). Catalysed by cob(I)alamin adenosyltransferase: MMAB.

[Compounds on the reference map, across all species]
L-Glutamate; Heme; Glycine; L-Threonine; Cobamide coenzyme; 5-Aminolevulinate; Bilirubin; Biliverdin; Cytochrome c; Cob(II)alamin; Siroheme; Cob(I)alamin; Porphobilinogen; Aquacob(III)alamin; Hydroxymethylbilane; Uroporphyrinogen III; Protoporphyrinogen IX; Hemoglobin; Chlorophyllide; Protoporphyrin; Precorrin 2; Uroporphyrin III; 4,5-Dioxopentanoate; Cyanocobalamin; Protochlorophyllide; L-Glutamyl-tRNA(Glu); Transferrin[Fe(II)]2; Dimethylbenzimidazole; Transferrin[Fe(III)]2; (R)-1-Aminopropan-2-ol; Coproporphyrinogen III; Aminoimidazole ribotide; Magnesium protoporphyrin; (S)-4-Amino-5-oxopentanoate; D-1-Aminopropan-2-ol O-phosphate; Magnesium protoporphyrin monomethyl ester; N1-(5-Phospho-alpha-D-ribosyl)-5,6-dimethylbenzimidazole; Chlorophyll a; Chlorophyll b; Uroporphyrinogen I; Uroporphyrin I; Coproporphyrinogen I; Coproporphyrin I; Coproporphyrin III; Precorrin 3A; Cobyrinate; Cobinamide; alpha-Ribazole; Coenzyme F430; Sirohydrochlorin; Apoferritin; Apotransferrin; Oxyhemoglobin; Myoglobin; Cytochrome a; Catalase; Peroxidase; (3Z)-Phycocyanobilin; Bilirubin beta-diglucuronide; L-Urobilinogen; I-Urobilinogen; D-Urobilinogen; L-Urobilin; Urobilin; D-Urobilin; Pheophytin a; Bacteriopheophytin; (3Z)-Phycoerythrobilin; (3Z)-Phytochromobilin; Precorrin 6Y; Precorrin 6X; Hydrogenobyrinate; Precorrin 3B; Precorrin 4; Precorrin 8X; Precorrin 5; Hydrogenobyrinate a,c diamide; Cob(II)yrinate a,c diamide; Cob(I)yrinate a,c diamide; Adenosyl cobyrinate a,c diamide; Adenosyl cobyrinate hexaamide; Adenosyl cobinamide; Adenosyl cobinamide phosphate; Adenosine-GDP-cobinamide; Bacteriochlorophyll a; Bacteriochlorophyll b; Cobalt-sirohydrochlorin; Cobalt-precorrin 4; Cobalt-precorrin 6; Cobalt-dihydro-precorrin 6; Cobalt-precorrin 8; 15,16-Dihydrobiliverdin; 13(1)-Hydroxy-magnesium-protoporphyrin IX 13-monomethyl ester; 13(1)-Oxo-magnesium-protoporphyrin IX 13-monomethyl ester; Divinylprotochlorophyllide; Divinyl chlorophyllide a; Divinylchlorophyll a; Zn-Bacteriochlorophyll a; L-Threonine O-3-phosphate; Fe2+; Fe3+; Heme A; Heme O; Cobalt-precorrin 5A; Cobalt-precorrin 5B; Cobalt-precorrin 7; 7(1)-Hydroxychlorophyllide a; Chlorophyllide b; Cobalt-factor III; Pheophorbide a; Red chlorophyll catabolite; Pyropheophorbide a; Primary fluorescent chlorophyll catabolite; 7(1)-Hydroxychlorophyll a; 3-Vinylbacteriochlorophyllide a; 3-Hydroxyethylbacteriochlorophyllide a; 3-Hydroxyethylchlorophyllide a; Bacteriochlorophyllide a; Bacteriochlorophyllide b; 8-Ethyl-12-methyl-3-vinylbacteriochlorophyllide d; Bacteriochlorophyllide d; Bacteriochlorophyllide c; Bacteriochlorophyll d; Bacteriochlorophyll c; Ferritin; 5-Oxo-delta-bilirubin; Geranylgeranyl bacteriochlorophyllide a; Fe-coproporphyrin III; 8,12-Diethyl-3-vinylbacteriochlorophyllide d; 12-Ethyl-8-propyl-3-vinylbacteriochlorophyllide d; 12-Ethyl-8-isobutyl-3-vinylbacteriochlorophyllide d; 8-Ethyl-12-methylbacteriochlorophyllide d; 8,12-Diethylbacteriochlorophyllide d; 12-Ethyl-8-propylbacteriochlorophyllide d; 12-Ethyl-8-isobutylbacteriochlorophyllide d; Geranylgeranyl bacteriochlorophyllide b; Nickel-sirohydrochlorin; Nickel-sirohydrochlorin a,c-diamide; 15,17(3)-Seco-F430-17(3)-acid; Bacteriochlorophyllide e; Biliverdin-IX-delta; Biliverdin-IX-beta; 5-Hydroxybenzimidazole; 12,18-Didecarboxysiroheme; Dihydro-heme d1; Heme d1; 5-Methoxybenzimidazole; 5-Methoxy-6-methylbenzimidazole

The pathway described above: Porphyrin metabolism - Pteronotus mesoamericanus (Parnell's mustached bat)
KEGG pathway ppam00860
Class: Metabolism > Metabolism of cofactors and vitamins

Porphyrins are a group of chemical compounds with the backbone ring structure consisting of four linked pyrrole units. Metal complexes of porphyrins, as well as those of corrinoids with the one-carbon shorter ring structure, play important biological roles. They include iron-containing heme, magnesium-containing chlorophyll, nickel-containing coenzyme F430 and cobalt-containing cobamide (such as vitamin B12 coenzyme) as shown in this map.

[Modules complete in this genome]
Heme biosynthesis, animals and fungi, glycine => heme (M00868)

[Related pathways]
Purine metabolism; Alanine, aspartate and glutamate metabolism; Glycine, serine and threonine metabolism; Riboflavin metabolism
